Pathway: alpha-Linolenic acid metabolism - Paraburkholderia phytofirmans PsJN
KEGG pathway bpy00592
Organism: Paraburkholderia phytofirmans PsJN (Prokaryotes > Bacteria > Betaproteobacteria > Paraburkholderia)
Projected from a reference pathway through KEGG orthologs, so not all of it need apply to this organism.
Class: Metabolism > Lipid metabolism

Reactions:
* 3-Oxo-OPC8-CoA => OPC6-CoA. OPC6-CoA + Acetyl-CoA <=> CoA + 3-Oxo-OPC8-CoA (R07891, EC 2.3.1.16). Catalysed by acetyl-CoA acyltransferase: Bphyt_0663, Bphyt_5101.
* 3-Oxo-OPC6-CoA => OPC4-CoA. OPC4-CoA + Acetyl-CoA <=> CoA + 3-Oxo-OPC6-CoA (R07895, EC 2.3.1.16). Catalysed by acetyl-CoA acyltransferase: Bphyt_0663, Bphyt_5101.
* 3-Oxo-OPC4-CoA => (+)-7-Isojasmonic acid CoA. (+)-7-Isojasmonic acid CoA + Acetyl-CoA <=> CoA + 3-Oxo-OPC4-CoA (R07899, EC 2.3.1.16). Catalysed by acetyl-CoA acyltransferase: Bphyt_0663, Bphyt_5101.

Compounds on the reference map, across all species:
Phosphatidylcholine; (9S,13S,15Z)-12-Oxophyto-10,15-dienoate; (9Z,15Z)-(13S)-12,13-Epoxyoctadeca-9,11,15-trienoic acid; (9S,13S,15Z)-12-Oxo-10,11-dihydrophyto-15-enoate; 13(S)-HPOT; (9Z,12Z,15Z)-Octadecatrienoic acid; (-)-Jasmonic acid; 3-Hexenol; Methyl jasmonate; Stearidonic acid; Traumatic acid; Traumatin; 3-Hexenal; 12-Oxo-9(Z)-dodecenoic acid; 13(S)-HOT; (+)-7-Isojasmonic acid; (+)-7-Isomethyljasmonate; Etherolenic acid; Colnelenic acid; 9(S)-HPOT; 9-Oxononanoic acid; 3,6-Nonadienal; 9,10-EOT; 10-OPDA; 9(S)-HOT; OPC8-CoA; trans-2-Enoyl-OPC8-CoA; 3-Oxo-OPC8-CoA; OPC6-CoA; trans-2-Enoyl-OPC6-CoA; 3-Oxo-OPC6-CoA; OPC4-CoA; trans-2-Enoyl-OPC4-CoA; 3-Oxo-OPC4-CoA; (+)-7-Isojasmonic acid CoA; 2(R)-HPOT; 2(R)-HOT; Heptadecatrienal; Norlinolenic acid; Volicitin; 17-Hydroxylinolenic acid; (3Z)-Hex-3-en-1-yl acetate; 9-Hydroxy-12-oxo-10(E),15(Z)-octadecadienoic acid; 9-Hydroxy-12-oxo-15(Z)-octadecenoic acid
